MapMan bin: RNA processing > pre-RNA splicing > U2-type-intron-specific major spliceosome > U2 small nuclear ribonucleoprotein particle (snRNP) > splicing factor 3B complex > component SF3B1/SAP155
Species: Oryza sativa Japonica Group
Database: MapMan bin assignment (MapMan store resource 541)
Identifier: 16.1.1.2.4.1
Parent bin: RNA processing > pre-RNA splicing > U2-type-intron-specific major spliceosome > U2 small nuclear ribonucleoprotein particle (snRNP) > splicing factor 3B complex

Genes assigned to this bin (4):
- LOC4328284 (uncharacterized LOC4328284)
- LOC_Os02g05410
- LOC_Os02g27790
- LOC_Os02g04950
